Alginate biosynthesis in Clostridium argentinense CDC 2741

Class: Glycan biosynthesis. Proteins placed by automatic annotation (unreviewed entries).

Other members. Genes: U732_1692 (A0A0C1UF90)
